Osmoregulated periplasmic glucan (OPG) biosynthesis in Thalassoglobus neptunius

Class: Glycan metabolism. Proteins placed by automatic annotation (unreviewed entries).

Other members. Genes: mdoG (KOR42_51020, A0A5C5VP25)
